A KEGG organism pathway
Organism: Faecalibacterium prausnitzii SL3/3 (Prokaryotes > Bacteria > Clostridia > Faecalibacterium)
The steps and any description are KEGG's general ones. This genome's genes are matched to them by orthology.

Genes:
  FPR_20070: Predicted membrane protein involved in D-alanine export [K19294]
  FPR_02580: Serine acetyltransferase [K00640; EC 2.3.1.30]
  FPR_16740: serine O-acetyltransferase [K00640; EC 2.3.1.30]

The pathway described above: Exopolysaccharide biosynthesis - Faecalibacterium prausnitzii SL3/3
KEGG pathway fpa00543
Class: Metabolism > Glycan biosynthesis and metabolism
